Chromatin organisation > post-translational histone modification > PRC1 bifunctional histone ubiquitination and methylation reader complex > core components > LHP1-regulatory component ELP1
Hordeum vulgare, MapMan bin assignment (PLAZA 5.0)

Identifier: 12.3.6.1.5
Parent bin: Chromatin organisation > post-translational histone modification > PRC1 bifunctional histone ubiquitination and methylation reader complex > core components

Genes assigned to this bin (1):
- Horvu_MOREX_5H01G286500
